Organism: Oryza sativa. Proteins placed by automatic annotation (unreviewed entries).

Member: trehalose-phosphatase (EC 3.1.3.12). Genes: LOC_Os09g20390 (A0A0R8RQZ7)
  alpha,alpha-trehalose 6-phosphate + H2O = alpha,alpha-trehalose + phosphate [RHEA:23420]

Pathway: trehalose biosynthesis (glycan biosynthesis) in Oryza sativa.
